DNA damage response > homologous recombination repair (HR) > single-strand annealing (SSA) pathway > protein factor (RAD51D)
Sorghum bicolor, MapMan bin assignment (PLAZA 5.0)

Identifier: 14.3.8.2
Parent bin: DNA damage response > homologous recombination repair (HR) > single-strand annealing (SSA) pathway

Genes assigned to this bin (1):
- LOC8073101 (DNA repair protein RAD51 homolog 4)
